XMP biosynthesis via de novo pathway in Enterobacter genomosp. O

Class: Purine metabolism. Proteins placed by automatic annotation (unreviewed entries).

Sub-pathway: XMP from IMP
Step 1 of 1: IMP dehydrogenase (EC 1.1.1.205). Genes: guaB (AWI28_21270, A0A0X4EIQ9)
  IMP + NAD(+) + H2O = XMP + NADH + H(+) [RHEA:11708]
